# ABC transporters - Alkalibacterium sp. f15
KEGG pathway alkf02010
Organism: Alkalibacterium sp. f15 (Prokaryotes > Bacteria > Bacilli > Alkalibacterium)
The steps and any description are KEGG's general ones. This genome's genes are matched to them by orthology.
Only part of this genome's gene assignments is listed here.
Class: Environmental Information Processing > Membrane transport

Interactions and regulation (reference wiring, genes placed by orthology):
  Key: -> activation, -| inhibition, => induced expression, =| repressed expression, --- binding, -+- dissociation, ..> indirect effect, -/- lost interaction, ... state change.
  Orthophosphate is linked to pstC (relation type not given)
  Orthophosphoric monoester is linked to the complex of phnC + phnE + phnD (relation type not given)
  Taurine is linked to ACO1PF_09085 [tauC] (relation type not given)
  Spermidine/Putrescine is linked to ACO1PF_03780 [potB] (relation type not given)
  Betaine/Choline/L-Proline is linked to ACO1PF_00205 [proX] (relation type not given)
  Aldotetraouronic acid is linked to ACO1PF_10345 [lplA] (relation type not given)
  Oligopeptide is linked to ACO1PF_08585 [oppF] (relation type not given)
  AI-2/D-Ribose/D-Xylose is linked to ACO1PF_10670 [rbsB] (relation type not given)

Genes:
  ACO1PF_00205: glycine betaine ABC transporter substrate-binding protein [K02002]
  pstC (ACO1PF_05475): phosphate transport system permease protein [K02037]
  phnC (ACO1PF_00170): phosphonate transport system ATP-binding protein [K02041; EC 7.3.2.2]
  phnE (ACO1PF_00160): phosphonate transport system permease protein [K02042]
  phnE (ACO1PF_00165): phosphonate transport system permease protein [K02042]
  phnD (ACO1PF_05405): phosphonate transport system substrate-binding protein [K02044]
  rbsD (ACO1PF_03315): D-ribose pyranase [K06726; EC 5.4.99.62]
  ftsX (ACO1PF_03605): cell division transport system permease protein [K09811]
  ACO1PF_10670: sugar ABC transporter substrate-binding protein [K10439]
  ACO1PF_08585: ABC transporter ATP-binding protein [K10823]
  ACO1PF_03780: ABC transporter permease [K11071]
  ACO1PF_09085: ABC transporter permease [K15552]
  ACO1PF_10345: sugar ABC transporter substrate-binding protein [K17318]
  ACO1PF_03190: ABC transporter ATP-binding protein [K18888]
